Benzoate degradation in Corynebacterium pseudokroppenstedtii
Subsystem of 2804917.10 (emmamglass/ProbioticsAndWomensHealth), a genome-scale metabolic model of Corynebacterium pseudokroppenstedtii. It holds 8 reactions and 8 genes.
The model file names no subsystems; reactions are grouped by the subsystem or pathway that their identifiers have in BiGG, VMH, KEGG or MetaCyc, so a group may be only a fragment of its pathway.
Identifiers like ckp:ckrop_1338 are KEGG genes, often of other species, which seem to stand in for this genome's matching genes.

1. (S)-3-Hydroxybutanoyl-CoA:NADP+ oxidoreductase, EC 1.1.1.157
   NADPH + H+ + Acetoacetyl-CoA ⇌ NADP + (S)-3-Hydroxybutyryl-CoA  (cytosol)
   Genes: ckp:ckrop_1338

2. Catechol:oxygen 2,3-oxidoreductase(decyclizing), EC 1.13.11.2
   Catechol + O2 → 2-Hydroxymuconic semialdehyde + H+  (cytosol)
   Genes: amd:AMED_7313

3. 2,3-dihydroxybenzenesulfonate 2,3-dioxygenase, EC 1.13.11.2
   3-Sulfocatechol + H2O + O2 → 2-Hydroxymuconate + 2 H+ + Sulfite  (cytosol)
   Genes: amd:AMED_7313

4. 4-Hydroxy-4-Methyl-2-Oxoglutarate Pyruvate-Lyase (Pyruvate-Forming), EC 4.1.3.17
   Parapyruvate ⇌ 2 Pyruvate  (cytosol)
   Genes: cti:RALTA_B1945

5. 4-Carboxy-4-Hydroxy-2-Oxoadipate Oxaloacetate-Lyase (Pyruvate-Forming), EC 4.1.3.17
   4-Carboxy-4-hydroxy-2-oxoadipate ⇌ Pyruvate + Oxaloacetate  (cytosol)
   Genes: cti:RALTA_B1945

6. 4-Carboxymuconolactone carboxy-lyase, EC 4.1.1.44
   4-Carboxymuconolactone + H+ → 3-oxoadipate-enol-lactone + CO2  (cytosol)
   Genes: byl:A4V09_10745 or ckp:ckrop_0372

7. 3-hydroxypimeloyl-CoA:NAD+ oxidoreductase, EC 1.1.1.259
   3-Hydroxypimelyl-CoA + NAD ⇌ 3-Ketopimelyl-CoA + NADH + H+  (cytosol)
   Genes: ckp:ckrop_0257 or cbw:RR42_s3042

8. 2-Hydroxy-4-oxobutane-1,2,4-tricarboxylate 2,3-hydro-lyase, EC 4.2.1.83
   4-Carboxy-4-hydroxy-2-oxoadipate ⇌ 4-Oxalomesaconate + H2O  (cytosol)
   Genes: sxi:SXIM_52210